Galactose metabolism in Dictyobacter arantiisoli

Class: Carbohydrate metabolism. Proteins placed by automatic annotation (unreviewed entries).

Member: UDP-glucose--hexose-1-phosphate uridylyltransferase (EC 2.7.7.12). Genes: galT_1 (KDI_26220, A0A5A5TCM0)
  alpha-D-galactose 1-phosphate + UDP-alpha-D-glucose = alpha-D-glucose 1-phosphate + UDP-alpha-D-galactose [RHEA:13989]
Member: UDP-glucose 4-epimerase (EC 5.1.3.2). Genes: galE (KDI_26210, A0A5A5TCI8)
  UDP-alpha-D-glucose = UDP-alpha-D-galactose [RHEA:22168]
Other members. Genes: galT_2 (KDI_39650, A0A5A5TFQ2)
